Organism: Candidatus Jidaibacter acanthamoebae. Proteins placed by automatic annotation (unreviewed entries).

Sub-pathway: 5-phospho-alpha-D-ribose 1-diphosphate from D-ribose 5-phosphate (route I)
Step 1 of 1: ribose-phosphate diphosphokinase (EC 2.7.6.1). Genes: prs_2 (NF27_BK00240, A0A0C1QQD3)
  D-ribose 5-phosphate + ATP = 5-phospho-alpha-D-ribose 1-diphosphate + AMP + H(+) [RHEA:15609]

Pathway: 5-phospho-alpha-D-ribose 1-diphosphate biosynthesis (metabolic intermediate biosynthesis) in Candidatus Jidaibacter acanthamoebae.
